Fatty acid beta-oxidation in Panthera leo

Class: Lipid metabolism. Proteins placed by automatic annotation (unreviewed entries).

Member: carnitine O-palmitoyltransferase (EC 2.3.1.21). Genes: ENSPLOG00000005600.1 (A0A8C8WQV0), CPT1A (A0A8C8Y353)
  (R)-carnitine + hexadecanoyl-CoA = O-hexadecanoyl-(R)-carnitine + CoA [RHEA:12661]
Member: enoyl-CoA hydratase (EC 4.2.1.17); long-chain-3-hydroxyacyl-CoA dehydrogenase (EC 1.1.1.211). Genes: HADHA (A0A8C9CYG0)
  a (3S)-3-hydroxyacyl-CoA = a (2E)-enoyl-CoA + H2O [RHEA:16105]
  a 4-saturated-(3S)-3-hydroxyacyl-CoA = a (3E)-enoyl-CoA + H2O [RHEA:20724]
  (3S)-hydroxyhexadecanoyl-CoA + NAD(+) = 3-oxohexadecanoyl-CoA + NADH + H(+) [RHEA:31159]
  (3S)-hydroxydecanoyl-CoA + NAD(+) = 3-oxodecanoyl-CoA + NADH + H(+) [RHEA:31187]
  (3S)-hydroxyoctanoyl-CoA + NAD(+) = 3-oxooctanoyl-CoA + NADH + H(+) [RHEA:31195]
  (3S)-hydroxyhexadecanoyl-CoA = (2E)-hexadecenoyl-CoA + H2O [RHEA:31163]
  (3S)-hydroxytetradecanoyl-CoA + NAD(+) = 3-oxotetradecanoyl-CoA + NADH + H(+) [RHEA:31167]
  (3S)-3-hydroxydodecanoyl-CoA + NAD(+) = 3-oxododecanoyl-CoA + NADH + H(+) [RHEA:31179]
  (3S)-3-hydroxydodecanoyl-CoA = (2E)-dodecenoyl-CoA + H2O [RHEA:31075]
  (3S)-hydroxyoctanoyl-CoA = (2E)-octenoyl-CoA + H2O [RHEA:31199]
  1'-[1,2-di-(9Z,12Z-octadecadienoyl)-sn-glycero-3-phospho]-3'-[1-(9Z,12Z-octadecadienoyl)-sn-glycero-3-phospho]-glycerol + (9Z,12Z)-octadecadienoyl-CoA = 1',3'-bis-[1,2-di-(9Z,12Z-octadecadienoyl)-sn-glycero-3-phospho]-glycerol + CoA [RHEA:43672]
  1'-[1,2-di-(9Z,12Z-octadecadienoyl)-sn-glycero-3-phospho]-3'-[1-(9Z,12Z-octadecadienoyl)-sn-glycero-3-phospho]-glycerol + hexadecanoyl-CoA = 1'-[1,2-di-(9Z,12Z-octadecadienoyl)-sn-glycero-3-phospho]-3'-[1-(9Z,12Z-octadecadienoyl)-2-hexadecanoyl-sn-glycero-3-phospho]-glycerol + CoA [RHEA:43680]
  a long-chain (3S)-3-hydroxy fatty acyl-CoA + NAD(+) = a long-chain 3-oxo-fatty acyl-CoA + NADH + H(+) [RHEA:52656]
  1'-[1,2-di-(9Z,12Z-octadecadienoyl)-sn-glycero-3-phospho]-3'-[1-(9Z,12Z-octadecadienoyl)-sn-glycero-3-phospho]-glycerol + (9Z)-octadecenoyl-CoA = 1'-[1,2-di-(9Z,12Z-octadecadienoyl)-sn-glycero-3-phospho]-3'-[1-(9Z,12Z-octadecadienoyl)-2-(9Z-octadecenoyl)-sn-glycero-3-phospho]-glycerol + CoA [RHEA:43676]
Member: carnitine O-octanoyltransferase (EC 2.3.1.137). Genes: CROT (A0A8C8XUW7)
  octanoyl-CoA + (R)-carnitine = O-octanoyl-(R)-carnitine + CoA [RHEA:17177]
  4,8-dimethylnonanoyl-CoA + (R)-carnitine = O-4,8-dimethylnonanoyl-(R)-carnitine + CoA [RHEA:44860]
Member: palmitoyl-protein hydrolase (EC 3.1.2.22). Genes: CPT1C (A0A8C8WZS4)
  S-hexadecanoyl-L-cysteinyl-[protein] + H2O = L-cysteinyl-[protein] + hexadecanoate + H(+) [RHEA:19233]
Member: 3-hydroxyacyl-CoA dehydrogenase (EC 1.1.1.35); enoyl-CoA hydratase (EC 4.2.1.17); Delta(3)-Delta(2)-enoyl-CoA isomerase (EC 5.3.3.8). Genes: ENSPLOG00000005828.1 (A0A8C8WRC2)
  a (3S)-3-hydroxyacyl-CoA + NAD(+) = a 3-oxoacyl-CoA + NADH + H(+) [RHEA:22432]
  a 4-saturated-(3S)-3-hydroxyacyl-CoA = a (3E)-enoyl-CoA + H2O [RHEA:20724]
  a (3E)-enoyl-CoA = a 4-saturated (2E)-enoyl-CoA [RHEA:45228]
  a (3Z)-enoyl-CoA = a 4-saturated (2E)-enoyl-CoA [RHEA:45900]
  (3S)-hydroxyhexadecanoyl-CoA + NAD(+) = 3-oxohexadecanoyl-CoA + NADH + H(+) [RHEA:31159]
  (3S)-hydroxyhexanoyl-CoA = (2E)-hexenoyl-CoA + H2O [RHEA:30547]
  (3S)-hydroxydecanoyl-CoA = (2E)-decenoyl-CoA + H2O [RHEA:31191]
  (3S)-hydroxydecanoyl-CoA + NAD(+) = 3-oxodecanoyl-CoA + NADH + H(+) [RHEA:31187]
  (3E)-decenoyl-CoA = (2E)-decenoyl-CoA [RHEA:45752]
  (3E)-hexenoyl-CoA = (2E)-hexenoyl-CoA [RHEA:45736]
  (3S)-hydroxyhexadecanoyl-CoA = (2E)-hexadecenoyl-CoA + H2O [RHEA:31163]
  (3E,5Z)-tetradecadienoyl-CoA = (2E,5Z)-tetradecadienoyl-CoA [RHEA:47464]
  (3E,5Z)-octadienoyl-CoA = (2E,5Z)-octadienoyl-CoA [RHEA:49932]
  (3Z)-hexenoyl-CoA = (2E)-hexenoyl-CoA [RHEA:45748]
  (3S)-hydroxyhexadecanedioyl-CoA + NAD(+) = 3-oxohexadecanedioyl-CoA + NADH + H(+) [RHEA:40267]
  (2S,3S)-3-hydroxy-2-methylbutanoyl-CoA = (2E)-2-methylbut-2-enoyl-CoA + H2O [RHEA:31119]
  (2E)-hexadecenedioyl-CoA + H2O = (3S)-hydroxyhexadecanedioyl-CoA [RHEA:40259]
Member: enoyl-CoA hydratase 2 (EC 4.2.1.119); (3R)-hydroxyacyl-CoA dehydrogenase (EC 1.1.1.n12); 3alpha,7alpha,12alpha-trihydroxy-5beta-cholest-24-enoyl-CoA hydratase (EC 4.2.1.107). Genes: HSD17B4 (A0A8C9CYA7)
  a (3R)-3-hydroxyacyl-CoA = a (2E)-enoyl-CoA + H2O [RHEA:26526]
  a (3R)-3-hydroxyacyl-CoA + NAD(+) = a 3-oxoacyl-CoA + NADH + H(+) [RHEA:32711]
  (2E)-octenoyl-CoA + H2O = (3R)-hydroxyoctanoyl-CoA [RHEA:40187]
  (3R)-hydroxyhexadecanoyl-CoA + NAD(+) = 3-oxohexadecanoyl-CoA + NADH + H(+) [RHEA:40243]
  (2E)-hexadecenedioyl-CoA + H2O = (3R)-hydroxyhexadecanedioyl-CoA [RHEA:40255]
  (3R)-hydroxyhexadecanoyl-CoA = (2E)-hexadecenoyl-CoA + H2O [RHEA:39159]
  (3R)-3-hydroxydecanoyl-CoA + NAD(+) = 3-oxodecanoyl-CoA + NADH + H(+) [RHEA:45832]
  (24R,25R)-3alpha,7alpha,12alpha,24-tetrahydroxy-5beta-cholestan-26-oyl-CoA + NAD(+) = 3alpha,7alpha,12alpha-trihydroxy-24-oxo-5beta-cholestan-26-oyl-CoA + NADH + H(+) [RHEA:47088]
  (3R)-hydroxyhexadecanedioyl-CoA + NAD(+) = 3-oxohexadecanedioyl-CoA + NADH + H(+) [RHEA:40263]
  (24R,25R)-3alpha,7alpha,12alpha,24-tetrahydroxy-5beta-cholestan-26-oyl-CoA = (24E)-3alpha,7alpha,12alpha-trihydroxy-5beta-cholest-24-en-26-oyl-CoA + H2O [RHEA:18933]
  (3R)-hydroxyoctanoyl-CoA + NAD(+) = 3-oxooctanoyl-CoA + NADH + H(+) [RHEA:40191]
  (3R)-3-hydroxydecanoyl-CoA = (2E)-decenoyl-CoA + H2O [RHEA:45992]
Member: enoyl-CoA hydratase 2 (EC 4.2.1.119); (3R)-hydroxyacyl-CoA dehydrogenase (EC 1.1.1.n12); 3alpha,7alpha,12alpha-trihydroxy-5beta-cholest-24-enoyl-CoA hydratase (EC 4.2.1.107). Genes: HSD17B4 (A0A8C8WEM6)
  a (3R)-3-hydroxyacyl-CoA = a (2E)-enoyl-CoA + H2O [RHEA:26526]
  a (3R)-3-hydroxyacyl-CoA + NAD(+) = a 3-oxoacyl-CoA + NADH + H(+) [RHEA:32711]
  (24R,25R)-3alpha,7alpha,12alpha,24-tetrahydroxy-5beta-cholestan-26-oyl-CoA + NAD(+) = 3alpha,7alpha,12alpha-trihydroxy-24-oxo-5beta-cholestan-26-oyl-CoA + NADH + H(+) [RHEA:47088]
  (3R)-hydroxyhexadecanoyl-CoA = (2E)-hexadecenoyl-CoA + H2O [RHEA:39159]
  (3R)-3-hydroxydecanoyl-CoA = (2E)-decenoyl-CoA + H2O [RHEA:45992]
  (3R)-hydroxyhexadecanoyl-CoA + NAD(+) = 3-oxohexadecanoyl-CoA + NADH + H(+) [RHEA:40243]
  (2E)-hexadecenedioyl-CoA + H2O = (3R)-hydroxyhexadecanedioyl-CoA [RHEA:40255]
  (2E)-octenoyl-CoA + H2O = (3R)-hydroxyoctanoyl-CoA [RHEA:40187]
  (3R)-hydroxyhexadecanedioyl-CoA + NAD(+) = 3-oxohexadecanedioyl-CoA + NADH + H(+) [RHEA:40263]
  (3R)-hydroxyoctanoyl-CoA + NAD(+) = 3-oxooctanoyl-CoA + NADH + H(+) [RHEA:40191]
  (24R,25R)-3alpha,7alpha,12alpha,24-tetrahydroxy-5beta-cholestan-26-oyl-CoA = (24E)-3alpha,7alpha,12alpha-trihydroxy-5beta-cholest-24-en-26-oyl-CoA + H2O [RHEA:18933]
  (3R)-3-hydroxydecanoyl-CoA + NAD(+) = 3-oxodecanoyl-CoA + NADH + H(+) [RHEA:45832]
Member. Genes: HADHA (A0A8C8WFQ8)
  (3S)-hydroxyhexadecanoyl-CoA + NAD(+) = 3-oxohexadecanoyl-CoA + NADH + H(+) [RHEA:31159]
  (3S)-hydroxydecanoyl-CoA + NAD(+) = 3-oxodecanoyl-CoA + NADH + H(+) [RHEA:31187]
  (3S)-hydroxyhexadecanoyl-CoA = (2E)-hexadecenoyl-CoA + H2O [RHEA:31163]
Member. Genes: CROT (A0A8C8XTR4)
  4,8-dimethylnonanoyl-CoA + (R)-carnitine = O-4,8-dimethylnonanoyl-(R)-carnitine + CoA [RHEA:44860]
Member. Genes: ECH1 (A0A8C8XFM1)
  (3E,5Z)-octadienoyl-CoA = (2E,4E)-octadienoyl-CoA [RHEA:45244]
  (3E,5Z,8Z,11Z,14Z)-eicosapentaenoyl-CoA = (2E,4E,8Z,11Z,14Z)-eicosapentaenoyl-CoA [RHEA:45224]
